A KEGG organism pathway
Organism: Caproicibacterium argilliputei (Prokaryotes > Bacteria > Clostridia > Caproicibacterium)
The steps and any description are KEGG's general ones. This genome's genes are matched to them by orthology.
Only part of this genome's gene assignments is listed here.

## Reactions
  Ammonia => L-Glutamine. ATP + L-Glutamate + Ammonia <=> ADP + Orthophosphate + L-Glutamine (R00253, EC 6.3.1.2). Catalysed by glutamine synthetase: PXC00_10045, PXC00_10075, PXC00_10330.
  L-Glutamate <=> Ammonia. L-Glutamate + NADP+ + H2O <=> 2-Oxoglutarate + Ammonia + NADPH + H+ (R00248, EC 1.4.1.13, 1.4.1.4). Catalysed by glutamate dehydrogenase (NADP+): gdhA (PXC00_05560); glutamate synthase (NADPH) small chain: gltA (PXC00_07230).
  L-Glutamine => L-Glutamate. 2 L-Glutamate + NADP+ <=> L-Glutamine + 2-Oxoglutarate + NADPH + H+ (R00114, EC 1.4.1.13). Catalysed by glutamate synthase (NADPH) small chain: gltA.
  CO2 => HCO3-. HCO3- + H+ <=> CO2 + H2O (R10092, EC 4.2.1.1). Catalysed by carbonic anhydrase: PXC00_10035.
  Hydroxylamine => Ammonia. Ammonia + NAD+ + H2O <=> Hydroxylamine + NADH + H+ (R00143, EC 1.7.99.1). Catalysed by hydroxylamine reductase: hcp (PXC00_02215), hcp (PXC00_12975).

Name of this pathway: Nitrogen metabolism - Caproicibacterium argilliputei
KEGG pathway carl00910
Class: Metabolism > Energy metabolism

The biological process of the nitrogen cycle is a complex interplay among different microorganisms catalyzing different reactions, where nitrogen is found in various oxidation states ranging from +5 in nitrate to -3 in ammonia. The core nitrogen cycle involves four reduction pathways and two oxidation pathways. Nitrogen fixation is the process of reducing atmospheric molecular nitrogen to ammonia, a biologically useful reduced form incorporated into amino acids and other vital compounds. The ability of fixing atmospheric nitrogen by the nitrogenase enzyme complex is present in restricted prokaryotes (diazotrophs). The other reduction pathways are assimilatory nitrate reduction and dissimilatory nitrate reduction both for conversion to ammonia, and denitrification. Denitrification is a respiration in which nitrate or nitrite is reduced as a terminal electron acceptor under low oxygen or anoxic conditions, producing gaseous nitrogen compounds (N2, NO and N2O) to the atmosphere. The two oxidation pathways are nitrification and anaerobic ammonium oxidation (anammox). Nitrification is the oxidation of ammonia (NH3) with oxygen into nitrite followed by the oxidation of nitrite into nitrate. The first step is performed by ammonia-oxidizing microorganisms (e.g., Nitrosomonas and Nitrosococcus) and the second step by nitrite-oxidizing microorganisms (e.g., Nitrobacter). Anammox is a biochemical process of oxidizing ammonium (NH4+) into dinitrogen gas (N2) using nitrite as an electron acceptor. It occurs in the anammoxosome, a membrane bound compartment inside the cytoplasm, of anammox bacteria (e.g., Planctomycetes).
